Organism: Oryza barthii
Source: ObarthiiCyc enzyme list, placed on PMN pathways by enzyme name (computationally predicted pathway/genome database)

Reaction steps:
1. geranylgeranyl diphosphate + NADPH + H+ => dihydrogeranylgeranyl diphosphate + NADP+ (EC 1.3.1)
   enzyme: geranylgeranyl diphosphate reductase, encoded by OBART02G32310
2. dihydrogeranylgeranyl diphosphate + NADPH + H+ => tetrahydrogeranylgeranyl diphosphate + NADP+ (EC 1.3.1)
   enzyme: dihydrogeranylgeranyl diphosphate reductase, encoded by OBART02G32310
3. tetrahydrogeranylgeranyl diphosphate + NADPH + H+ => phytyl diphosphate + NADP+ (EC 1.3.1)
   enzyme: tetrahydrogeranylgeranyl diphosphate reductase, encoded by OBART02G32310

Genes (1): OBART02G32310

This is the pathway phytyl diphosphate biosynthesis

Identifier: PWY-5063
Synonyms: phytyl pyrophosphate biosynthesis; phytyl-PP biosynthesis
Pathway class: Phytyl Diphosphate Biosynthesis
Part of: superpathway of phylloquinol biosynthesis
Linked pathways: phytyl diphosphate -> chlorophyll a biosynthesis I -> vitamin E biosynthesis (tocopherols) -> phylloquinol biosynthesis
Evidence in the reference record: author statement, computational
References: PMID 15568974

Summary (from the reference record of this pathway):
General information: The phytyl chain is an essential component in the structure of the diverse group of prenyllipids such as chlorophylls, tocopherols and phylloquinone [PMID 9492312]. The phytyl chain allows for the insertion of those compounds into the hydrophobic core of membranes such as the plastid membrane of chloroplasts and etioplasts. Two date, in the case of the formation of chlorophylls, two pathways of prenylation have been considered: a) the first concerns the prenylation of chlorophyllide a with geranylgeranyl diphosphate (GGPP) to form geranylgeranyl-chlorophyllide a, this latter being then converted through several successive steps of reduction to form chlorophyll a (see chlorophyll a biosynthesis II), and b) the second first converts geranylgeranyl diphosphate to phytyl diphosphate (phyPP, this pathway), this latter compound being prenylated to chlorophyllide a to form chlorophyll a. The former route was detected in plant etioplasts [PMID 7408876], whilst the second was reported in chloroplasts (where tocopherol [PMID 7447462] and phylloquinone [PMID 7274213] also appear to be using route of prenylation using preformed phyPP). Enzyme information: In Arabidopsis thaliana a multifunctional enzyme was shown to be able to catalyze the multiple reduction steps in both routes: GGPP to phyPP as well as GG-chlorophyllide a to chlorophyll a [PMID 9492312].
